Organism: Plasmodium falciparum. Proteins placed by automatic annotation (unreviewed entries).

Member: adenosine deaminase (EC 3.5.4.4). Genes: Q86GS5
  adenosine + H2O + H(+) = inosine + NH4(+) [RHEA:24408]

Pathway: purine nucleoside salvage (purine metabolism) in Plasmodium falciparum.
